A KEGG organism pathway
Organism: Zhongshania aliphaticivorans (Prokaryotes > Bacteria > other Gammaproteobacteria > Zhongshania)
Derived from the reference map by orthology, which does not show that the pathway is active here.
Only part of this genome's gene assignments is listed here.

[Reactions]
3-Hydroxy-3-(4-methylpent-3-en-1-yl)glutaryl-CoA => 7-Methyl-3-oxo-6-octenoyl-CoA. 3-Hydroxy-3-(4-methylpent-3-en-1-yl)glutaryl-CoA <=> 7-Methyl-3-oxo-6-octenoyl-CoA + Acetate (R08090, EC 4.1.3.4). Catalysed by hydroxymethylglutaryl-CoA lyase: AZF00_12155.
7-Methyl-3-oxo-6-octenoyl-CoA => 5-Methylhex-4-enoyl-CoA. 7-Methyl-3-oxo-6-octenoyl-CoA + CoA <=> 5-Methylhex-4-enoyl-CoA + Acetyl-CoA (R08091, EC 2.3.1.16). Catalysed by acetyl-CoA acyltransferase: AZF00_02785, AZF00_05305, AZF00_05335, AZF00_06465, fadA (AZF00_09465).
(2E)-5-Methylhexa-2,4-dienoyl-CoA => 3-Hydroxy-5-methylhex-4-enoyl-CoA. (2E)-5-Methylhexa-2,4-dienoyl-CoA + H2O <=> 3-Hydroxy-5-methylhex-4-enoyl-CoA (R08093, EC 4.2.1.17). Catalysed by 3-hydroxyacyl-CoA dehydrogenase / enoyl-CoA hydratase / 3-hydroxybutyryl-CoA epimerase: AZF00_01720, AZF00_02640, AZF00_04035, AZF00_11125, AZF00_11300; 3-hydroxyacyl-CoA dehydrogenase / enoyl-CoA hydratase / 3-hydroxybutyryl-CoA epimerase / enoyl-CoA isomerase: fadB (AZF00_09470).
3-Hydroxy-5-methylhex-4-enoyl-CoA => 5-Methyl-3-oxo-4-hexenoyl-CoA. 3-Hydroxy-5-methylhex-4-enoyl-CoA + NAD+ <=> 5-Methyl-3-oxo-4-hexenoyl-CoA + NADH + H+ (R08094, EC 1.1.1.35). Catalysed by 3-hydroxyacyl-CoA dehydrogenase / enoyl-CoA hydratase / 3-hydroxybutyryl-CoA epimerase: AZF00_01720, AZF00_02640, AZF00_04035, AZF00_11125, AZF00_11300; 3-hydroxyacyl-CoA dehydrogenase / enoyl-CoA hydratase / 3-hydroxybutyryl-CoA epimerase / enoyl-CoA isomerase: fadB.
5-Methyl-3-oxo-4-hexenoyl-CoA => 3-Methylcrotonyl-CoA. 5-Methyl-3-oxo-4-hexenoyl-CoA + CoA <=> 3-Methylcrotonyl-CoA + Acetyl-CoA (R08095, EC 2.3.1.16). Catalysed by acetyl-CoA acyltransferase: AZF00_02785, AZF00_05305, AZF00_05335, AZF00_06465, fadA.
cis-2-Methyl-5-isopropylhexa-2,5-dienoyl-CoA => 3-Hydroxy-2,6-dimethyl-5-methylene-heptanoyl-CoA. cis-2-Methyl-5-isopropylhexa-2,5-dienoyl-CoA + H2O <=> 3-Hydroxy-2,6-dimethyl-5-methylene-heptanoyl-CoA (R06411, EC 4.2.1.17). Catalysed by 3-hydroxyacyl-CoA dehydrogenase / enoyl-CoA hydratase / 3-hydroxybutyryl-CoA epimerase: AZF00_01720, AZF00_02640, AZF00_04035, AZF00_11125, AZF00_11300; 3-hydroxyacyl-CoA dehydrogenase / enoyl-CoA hydratase / 3-hydroxybutyryl-CoA epimerase / enoyl-CoA isomerase: fadB.
trans-2-Methyl-5-isopropylhexa-2,5-dienoyl-CoA => 3-Hydroxy-2,6-dimethyl-5-methylene-heptanoyl-CoA. trans-2-Methyl-5-isopropylhexa-2,5-dienoyl-CoA + H2O <=> 3-Hydroxy-2,6-dimethyl-5-methylene-heptanoyl-CoA (R06412, EC 4.2.1.17). Catalysed by 3-hydroxyacyl-CoA dehydrogenase / enoyl-CoA hydratase / 3-hydroxybutyryl-CoA epimerase: AZF00_01720, AZF00_02640, AZF00_04035, AZF00_11125, AZF00_11300; 3-hydroxyacyl-CoA dehydrogenase / enoyl-CoA hydratase / 3-hydroxybutyryl-CoA epimerase / enoyl-CoA isomerase: fadB.
Links (R)-(+)-Citronellal and Citronellate. (R)-(+)-Citronellal + NAD+ + H2O <=> Citronellate + NADH + H+ (R08087, EC 1.2.1.-). Catalysed by citronellol/citronellal dehydrogenase: AZF00_04015.
Links (S)-(-)-Citronellal and Citronellate. (S)-(-)-Citronellal + NAD+ + H2O <=> Citronellate + NADH + H+ (R08096, EC 1.2.1.-). Catalysed by citronellol/citronellal dehydrogenase: AZF00_04015.
Links beta-Citronellol and (R)-(+)-Citronellal. beta-Citronellol + NAD+ <=> (R)-(+)-Citronellal + NADH + H+ (R10125, EC 1.1.1.-). Catalysed by citronellol/citronellal dehydrogenase: AZF00_04015.
Links (-)-Citronellol and (S)-(-)-Citronellal. (-)-Citronellol + NAD+ <=> (S)-(-)-Citronellal + NADH + H+ (R10126, EC 1.1.1.-). Catalysed by citronellol/citronellal dehydrogenase: AZF00_04015.

This pathway is Pinene, camphor and geraniol degradation - Zhongshania aliphaticivorans.
KEGG pathway zal00907
Class: Metabolism > Metabolism of terpenoids and polyketides
